MapMan bin: Cellular respiration > oxidative phosphorylation > NADH dehydrogenase complex > module P (proton translocation)
Species: Cucumis sativus
Database: MapMan bin assignment (MapMan store resource 536)
Identifier: 2.4.1.3
Parent bin: Cellular respiration > oxidative phosphorylation > NADH dehydrogenase complex
Child terms with annotated genes: Cellular respiration > oxidative phosphorylation > NADH dehydrogenase complex > module P (proton translocation) > component ND1/NQO8 (1); Cellular respiration > oxidative phosphorylation > NADH dehydrogenase complex > module P (proton translocation) > component ND2/NQO14 (1); Cellular respiration > oxidative phosphorylation > NADH dehydrogenase complex > module P (proton translocation) > component ND3/NQO7 (2); Cellular respiration > oxidative phosphorylation > NADH dehydrogenase complex > module P (proton translocation) > component ND4/NQO13 (1); Cellular respiration > oxidative phosphorylation > NADH dehydrogenase complex > module P (proton translocation) > component ND4L/NQO11 (1); Cellular respiration > oxidative phosphorylation > NADH dehydrogenase complex > module P (proton translocation) > component ND5/NQO12 (1); Cellular respiration > oxidative phosphorylation > NADH dehydrogenase complex > module P (proton translocation) > component ND6/NQO10 (2)

Cellular respiration > oxidative phosphorylation > NADH dehydrogenase complex > module P (proton translocation) > component ND1/NQO8 (1):
yp_004849322.1

Cellular respiration > oxidative phosphorylation > NADH dehydrogenase complex > module P (proton translocation) > component ND2/NQO14 (1):
yp_004849337.1

Cellular respiration > oxidative phosphorylation > NADH dehydrogenase complex > module P (proton translocation) > component ND3/NQO7 (2):
- csav3_ung208560
- yp_004849330.1

Cellular respiration > oxidative phosphorylation > NADH dehydrogenase complex > module P (proton translocation) > component ND4/NQO13 (1):
- yp_004849354.1

Cellular respiration > oxidative phosphorylation > NADH dehydrogenase complex > module P (proton translocation) > component ND4L/NQO11 (1):
yp_004849353.1

Cellular respiration > oxidative phosphorylation > NADH dehydrogenase complex > module P (proton translocation) > component ND5/NQO12 (1):
- yp_004849319.1

Cellular respiration > oxidative phosphorylation > NADH dehydrogenase complex > module P (proton translocation) > component ND6/NQO10 (2):
- yp_004849335.1
- csav3_ung208670
